Necroptosis - Crocodylus porosus (Australian saltwater crocodile)
KEGG pathway cpoo04217
Organism: Crocodylus porosus (Australian saltwater crocodile) (Eukaryotes > Animals > Reptiles > Crocodylia)
The steps and any description are KEGG's general ones. This genome's genes are matched to them by orthology.
Class: Cellular Processes > Cell growth and death

Necroptosis is a programmed form of necrosis. It can be initiated by different stimuli, such as tumor necrosis factor (TNF), TNF-related apoptosis-inducing ligand (TRAIL), Fas ligand (FasL), interferon (IFN), LPS, viral DNA or RNA, DNA-damage agent and requires the kinase activity of receptor-interacting protein 1 (RIPK1) and RIPK3. Its execution involves ROS generation, calcium overload, the opening of the mitochondrial permeability transition pore, mitochondrial fission, inflammatory response and chromatinolysis. Necroptosis participates in many pathogenesis of diseases, including neurological diseases, retinal disorders, acute kidney injury, inflammatory diseases and microbial infections.

[Interactions and regulation (reference wiring, genes placed by orthology)]
- CYBB activates CAMK2D/CAMK2A/CAMK2G.
- CAMK2D/CAMK2A/CAMK2G indirectly activates the complex of SLC25A31 group (SLC25A31, SLC25A6, SLC25A5, 109309797 [SLC25A4S]) + VDAC1/VDAC2/VDAC3 + PPID.
- TNFSF10 activates 109320749 [TNFRSF10A_B]/109324568 [TNFRSF10A_B].
- 109320749 [TNFRSF10A_B]/109324568 [TNFRSF10A_B] activates RIPK1.
- TNFRSF1A activates TRADD.
- TRADD binds TRAF2/TRAF5 and RIPK1.
- TRAF2/TRAF5 binds the complex of XIAP/109306739 [BIRC2_3] + RBCK1.
- The complex of XIAP/109306739 [BIRC2_3] + RBCK1 inhibits RIPK1 by ubiquitination.
- RBCK1 binds XIAP/109306739 [BIRC2_3] and SPATA2L/SPATA2/109310629 [SPATA2].
- SPATA2L/SPATA2/109310629 [SPATA2] activates CYLD/109322601 [CYLD].
- CYLD/109322601 [CYLD] activates RIPK1.
- FADD binds 109323090 [CASP8].
- 109323090 [CASP8] inhibits CYLD/109322601 [CYLD] and RIPK1.
- CFLAR inhibits 109323090 [CASP8].
- The complex of VDAC1/VDAC2/VDAC3 + PPID binds SLC25A31 group.
- FASLG activates FAS.
- IFNG group (IFNG, 109307775 [IFNA], 109309578 [IFNA], 109323284 [IFNA]) activates IFNAR1 group (IFNAR1, IFNAR2, IFNGR1, IFNGR2).
- IFNAR1 group activates JAK1/JAK2/JAK3.
- JAK1/JAK2/JAK3 activates STAT1 group (STAT1, STAT2, STAT3, STAT4, STAT6, 109320364 [STAT5B]).
- STAT1 group induces expression of EIF2AK2 and RIPK1.
- RIPK1 indirectly inhibits SLC25A31 group.
- EIF2AK2 activates RIPK1.
- TLR4 activates TICAM2.
- TICAM2 activates TICAM1.
- SQSTM1 activates RIPK1.
- HSP90AA1/HSP90AB1 activates RIPK1.
- Calcium cation activates PLA2G4F group (PLA2G4F, PLA2G4A, 109320783 [PLA2G4], 109320784 [PLA2G4], 109320785 [PLA2G4], 109320786 [PLA2G4], 109321068 [PLA2G4], 109321069 [PLA2G4], 109321579 [PLA2G4], 109321619 [PLA2G4], 109321622 [PLA2G4], 109321647 [PLA2G4]) and CAPN11/CAPN2.
- MAPK10/MAPK9/MAPK8 indirectly inhibits FTH1 group (FTH1, 109320832 [FTH1], 109320835 [FTH1], 109310780 [FTH1]).
- PARP1 activates Calcium cation.
- CAPN11/CAPN2 activates BID.
- BID activates BAX/109320834 [BAX].
- TLR3 activates TICAM1.
- BCL2 inhibits BAX/109320834 [BAX].
- HSP90AA1/HSP90AB1 activates MLKL.
- MLKL activates PGAM5.
- PGAM5 activates DNM1L by dephosphorylation.
- 109322032 [H2A] group (109322032 [H2A], 109315951 [H2A], 109310106 [H2A], 109316813 [H2A], 109316828 [H2A], 109323641 [H2A], 109317382 [H2A], 109317952 [H2A], 109305473 [H2A], 109312478 [H2A], 109306203 [H2A], 109306204 [H2A], 109319169 [H2A]) binds PPIA.
- CHMP2B group (CHMP2B, CHMP4B, CHMP4C, CHMP6, VPS4B, VPS4A, CHMP1A, CHMP1B, CHMP5, CHMP7) binds MLKL.
- MLKL activates TRPM7.
- 109317659 [CASP1] activates 109313276 [IL1B].

[Genes]
- TNFRSF1A (109319184): tumor necrosis factor receptor superfamily member 1A [K03158]
- TRADD (109310482): tumor necrosis factor receptor type 1-associated DEATH domain protein [K03171]
- TRAF2 (109313783): TNF receptor-associated factor 2 isoform X1 [K03173; EC 2.3.2.27]
- TRAF5 (109319695): TNF receptor-associated factor 5 isoform X1 [K09849]
- RIPK1 (109315078): receptor-interacting serine/threonine-protein kinase 1 isoform X1 [K02861; EC 2.7.11.1]
- 109306739: inhibitor of apoptosis protein-like [K16060]
- XIAP (109313567): E3 ubiquitin-protein ligase XIAP [K04725; EC 2.3.2.27]
- RBCK1 (109313284): ranBP-type and C3HC4-type zinc finger-containing protein 1 [K10630; EC 2.3.2.31]
- 109310629: uncharacterized protein LOC109310629 [K17595]
- SPATA2L (109310722): spermatogenesis-associated protein 2-like protein [K17595]
- SPATA2 (109318741): spermatogenesis-associated protein 2 [K17595]
- 109322601: ubiquitin carboxyl-terminal hydrolase CYLD-like [K08601; EC 3.4.19.12]
- CYLD (109310528): ubiquitin carboxyl-terminal hydrolase CYLD isoform X1 [K08601; EC 3.4.19.12]
- FADD (109321492): FAS-associated death domain protein [K02373]
- 109323090: caspase-8-like isoform X1 [K04398; EC 3.4.22.61]
- CFLAR (109322725): CASP8 and FADD-like apoptosis regulator isoform X1 [K04724]
- CYBB (109305934): cytochrome b-245 heavy chain isoform X1 [K21421; EC 1.-.-.-]
- CAMK2D (109309367): calcium/calmodulin-dependent protein kinase type II subunit delta isoform X1 [K04515; EC 2.7.11.17]
- CAMK2A (109310164): calcium/calmodulin-dependent protein kinase type II subunit alpha isoform X1 [K04515; EC 2.7.11.17]
- CAMK2G (109323865): calcium/calmodulin-dependent protein kinase type II subunit gamma [K04515; EC 2.7.11.17]
- SLC25A31 (109309543): ADP/ATP translocase 4 [K05863]
- 109309797: ADP/ATP translocase 1 [K05863]
- SLC25A6 (109306131): ADP/ATP translocase 3 [K05863]
- SLC25A5 (109313593): ADP/ATP translocase 2 [K05863]
- PPID (109309708): peptidyl-prolyl cis-trans isomerase D isoform X1 [K05864; EC 5.2.1.8]
- VDAC1 (109310087): voltage-dependent anion-selective channel protein 1 [K05862]
- VDAC2 (109324118): voltage-dependent anion-selective channel protein 2 [K15040]
- VDAC3 (109317387): voltage-dependent anion-selective channel protein 3 isoform X1 [K15041]
- 109310237: glutamate dehydrogenase, mitochondrial-like isoform X1 [K00261; EC 1.4.1.3]
- GLUD1 (109324151): glutamate dehydrogenase 1, mitochondrial [K00261; EC 1.4.1.3]
- 109313836: glutamine synthetase [K01915; EC 6.3.1.2]
- GLUL (109307189): glutamine synthetase [K01915; EC 6.3.1.2]
- PYGL (109320712): glycogen phosphorylase, liver form [K00688; EC 2.4.1.1]
- PYGB (109319033): glycogen phosphorylase, brain form [K00688; EC 2.4.1.1]
- MAPK10 (109322061): mitogen-activated protein kinase 10 isoform X1 [K04440; EC 2.7.11.24]
- MAPK9 (109310131): mitogen-activated protein kinase 9 isoform X1 [K04440; EC 2.7.11.24]
- MAPK8 (109323949): mitogen-activated protein kinase 8 isoform X1 [K04440; EC 2.7.11.24]
- 109320832: ferritin heavy chain A-like isoform X1 [K00522; EC 1.16.3.1]
- 109320835: ferritin light chain, oocyte isoform-like [K00522; EC 1.16.3.1]
- 109310780: ferritin heavy chain A-like [K00522; EC 1.16.3.1]
- FTH1 (109318156): ferritin heavy chain [K00522; EC 1.16.3.1]
- 109320783: cytosolic phospholipase A2 zeta-like [K16342; EC 3.1.1.4]
- 109320784: cytosolic phospholipase A2 delta-like [K16342; EC 3.1.1.4]
- 109320785: cytosolic phospholipase A2 epsilon-like [K16342; EC 3.1.1.4]
- 109320786: cytosolic phospholipase A2 epsilon-like [K16342; EC 3.1.1.4]
- 109321068: cytosolic phospholipase A2 delta-like isoform X1 [K16342; EC 3.1.1.4]
- 109321069: cytosolic phospholipase A2 beta-like [K16342; EC 3.1.1.4]
- 109321579: cytosolic phospholipase A2 epsilon-like [K16342; EC 3.1.1.4]
- PLA2G4F (109321613): cytosolic phospholipase A2 zeta [K16342; EC 3.1.1.4]
- 109321619: cytosolic phospholipase A2 epsilon-like [K16342; EC 3.1.1.4]
- 109321622: cytosolic phospholipase A2 epsilon-like [K16342; EC 3.1.1.4]
- 109321647: cytosolic phospholipase A2 epsilon-like [K16342; EC 3.1.1.4]
- PLA2G4A (109307217): cytosolic phospholipase A2 [K16342; EC 3.1.1.4]
- CAPN11 (109319857): calpain-11 [K01367; EC 3.4.22.52]
- CAPN2 (109319765): calpain-2 catalytic subunit [K03853; EC 3.4.22.53]
- SMPD1 (109305570): sphingomyelin phosphodiesterase [K12350; EC 3.1.4.12]
- MLKL (109310460): mixed lineage kinase domain-like protein isoform X1 [K08849; EC 2.7.11.1]
- PGAM5 (109312757): serine/threonine-protein phosphatase PGAM5, mitochondrial isoform X1 [K15637; EC 3.1.3.16]
- DNM1L (109316501): dynamin-1-like protein isoform X1 [K17065; EC 3.6.5.5]
- 109317659: caspase-1-like [K01370; EC 3.4.22.36]
- 109313276: interleukin-1 beta-like [K04519]
- CHMP2B (109305685): charged multivesicular body protein 2b [K12192]
- CHMP4B (109313231): charged multivesicular body protein 4b isoform X1 [K12194]
- CHMP4C (109319919): charged multivesicular body protein 4c [K24782]
- CHMP6 (109314903): charged multivesicular body protein 6 [K12195]
- VPS4B (109314900): vacuolar protein sorting-associated protein 4B [K12196]
- VPS4A (109310741): vacuolar protein sorting-associated protein 4A [K12196]
- CHMP1A (109310727): charged multivesicular body protein 1a [K12197]
- CHMP1B (109310913): charged multivesicular body protein 1b [K12197]
- CHMP5 (109313815): charged multivesicular body protein 5 [K12198]
- CHMP7 (109324531): charged multivesicular body protein 7 [K15053]
- TRPM7 (109309061): transient receptor potential cation channel subfamily M member 7 isoform X1 [K04982; EC 2.7.11.1]
- HMGB1 (109306620): high mobility group protein B1 [K10802]
- TNFSF10 (109308442): tumor necrosis factor ligand superfamily member 10 [K04721]
- 109320749: tumor necrosis factor receptor superfamily member 1A-like [K04722]
- 109324568: tumor necrosis factor receptor superfamily member 10B-like [K04722]
- FASLG (109306951): tumor necrosis factor ligand superfamily member 6 [K04389]
- FAS (109324296): tumor necrosis factor receptor superfamily member 6 [K04390]
- 109307775: interferon omega-1-like [K05414]
- 109309578: interferon epsilon-like [K05414]
- 109323284: interferon alpha-7-like [K05414]
- IFNG (109315524): interferon gamma [K04687]
- IFNAR1 (109305776): interferon alpha/beta receptor 1 [K05130]
- IFNAR2 (109305774): interferon alpha/beta receptor 2 [K05131]
- IFNGR1 (109320188): interferon gamma receptor 1 [K05132]
- IFNGR2 (109305779): interferon gamma receptor 2 [K05133]
- JAK1 (109307560): tyrosine-protein kinase JAK1 [K11217; EC 2.7.10.2]
- JAK2 (109323526): tyrosine-protein kinase JAK2 [K04447; EC 2.7.10.2]
- JAK3 (109318698): tyrosine-protein kinase JAK3 [K11218; EC 2.7.10.2]
- STAT1 (109323031): signal transducer and activator of transcription 1-alpha/beta [K11220]
- STAT2 (109322912): signal transducer and activator of transcription 2 [K11221]
- STAT3 (109320366): signal transducer and activator of transcription 3 isoform X1 [K04692]
- STAT4 (109323158): signal transducer and activator of transcription 4 isoform X1 [K11222]
- 109320364: signal transducer and activator of transcription 5B isoform X1 [K11224]
- STAT6 (109324382): signal transducer and activator of transcription 6 isoform X1 [K11225]
- EIF2AK2 (109319895): interferon-induced, double-stranded RNA-activated protein kinase [K16195; EC 2.7.11.1]
- TLR4 (109313858): toll-like receptor 4 isoform X1 [K10160]
- TICAM2 (109323458): TIR domain-containing adapter molecule 2 [K05409]
- TICAM1 (109320451): TIR domain-containing adapter molecule 1 [K05842]
- TLR3 (109322334): toll-like receptor 3 isoform X1 [K05401]
- ZBP1 (109318788): Z-DNA-binding protein 1 [K12965]
- SQSTM1 (109310153): sequestosome-1 [K14381]
- HSP90AA1 (109321767): heat shock protein HSP 90-alpha [K04079]
- HSP90AB1 (109319849): heat shock protein HSP 90-beta [K04079]
- TNFAIP3 (109320187): tumor necrosis factor alpha-induced protein 3 [K11859; EC 3.4.19.12]
- PARP1 (109319786): poly [ADP-ribose] polymerase 1 [K24070; EC 2.4.2.30]
- BID (109316448): BH3-interacting domain death agonist [K04726]
- BAX (109320825): apoptosis regulator BAX isoform X1 [K02159]
- 109320834: apoptosis regulator BAX-like [K02159]
- 109322032: histone H2A.Z isoform X1 [K11251]
- 109315951: histone H2A-IV-like [K11251]
- 109310106: core histone macro-H2A.1 isoform X1 [K11251]
- 109316813: histone H2A.J-like [K11251]
- 109316828: histone H2A-IV [K11251]
- 109323641: histone H2A type 1-H-like [K11251]
- 109317382: histone H2A.V [K11251]
- 109317952: histone H2AX [K11251]
- 109305473: histone H2A-beta, sperm-like [K11251]
- 109312478: core histone macro-H2A.2 isoform X1 [K11251]
- 109306203: histone H2A, sperm-like [K11251]
- 109306204: histone H2A-beta, sperm-like [K11251]
- 109319169: histone H2A type 2-C-like [K11251]
- PPIA (109324534): peptidyl-prolyl cis-trans isomerase A [K03767; EC 5.2.1.8]
- BCL2 (109314888): apoptosis regulator Bcl-2 [K02161]
